# Protein biosynthesis > organelle machinery > mitochondrial ribosome > small ribosomal subunit proteome > component mtRPS11

Organism: Ananas comosus
Source: MapMan bin assignment (PLAZA 5.0)

Genes assigned to this bin (1):
- Aco022613

Identifier: 17.7.1.2.9
Parent bin: Protein biosynthesis > organelle machinery > mitochondrial ribosome > small ribosomal subunit proteome
